Organism: Tripterygium wilfordii
Source: MapMan bin assignment (PLAZA 5.0)

Genes assigned to this bin (3):
- TWI18G0728
- TWI56G0814
- TWI75G0141

MapMan bin: Protein modification > cysteine disulfide formation > endoplasmic reticulum > protein disulfide isomerase (PDI-S)
Identifier: 18.12.1.6
Parent bin: Protein modification > cysteine disulfide formation > endoplasmic reticulum
